L-methionine biosynthesis via salvage pathway in Phialocephala subalpina

Class: Amino-acid biosynthesis. Proteins placed by automatic annotation (unreviewed entries).

Sub-pathway: S-methyl-5-thio-alpha-D-ribose 1-phosphate from S-methyl-5'-thioadenosine (phosphorylase route)
Step 1 of 1: S-methyl-5'-thioadenosine phosphorylase (EC 2.4.2.28). Genes: PAC_02051 (A0A1L7WHC3)
  S-methyl-5'-thioadenosine + phosphate = 5-(methylsulfanyl)-alpha-D-ribose 1-phosphate + adenine [RHEA:11852]

Sub-pathway: L-methionine from S-methyl-5-thio-alpha-D-ribose 1-phosphate
Step 1 of 6: S-methyl-5-thioribose-1-phosphate isomerase (EC 5.3.1.23). Genes: MRI1 (PAC_00547, A0A1L7WD01)
  5-(methylsulfanyl)-alpha-D-ribose 1-phosphate = 5-(methylsulfanyl)-D-ribulose 1-phosphate [RHEA:19989]
Step 2 of 6: methylthioribulose 1-phosphate dehydratase (EC 4.2.1.109). Genes: MDE1 (PAC_00545, A0A1L7WD12)
  5-(methylsulfanyl)-D-ribulose 1-phosphate = 5-methylsulfanyl-2,3-dioxopentyl phosphate + H2O [RHEA:15549]
Step 5 of 6: acireductone dioxygenase (Ni(2+)-requiring) (EC 1.13.11.53); acireductone dioxygenase (Fe(2+)-requiring) (EC 1.13.11.54). Genes: ADI1 (PAC_09184, A0A1L7X2P3)
  1,2-dihydroxy-5-(methylsulfanyl)pent-1-en-3-one + O2 = 3-(methylsulfanyl)propanoate + CO + formate + 2 H(+) [RHEA:14161]
  1,2-dihydroxy-5-(methylsulfanyl)pent-1-en-3-one + O2 = 4-methylsulfanyl-2-oxobutanoate + formate + 2 H(+) [RHEA:24504]
